phaeogem Laminaria digitata MALE: L-homoserine biosynthesis
Organism: Laminaria digitata
3 reactions and 26 genes.

reaction | equation | compartment | EC | gene rule | PMID
L-Aspartate-4-semialdehyde:NADP+ oxidoreductase (phosphorylating) | L-aspartate 4-semialdehyde + phosphate + NADP+ <-> L-aspartyl-4-phosphate + NADPH + H+ | cytosol | - | (L_digitata_M_contig51649_1_1 and L_digitata_M_contig106350_2_1) or (L_digitata_M_contig130357_1_1) or (L_digitata_M_contig138856_1_1) or (L_digitata_M_contig147183_1_1) | -
ATP:L-aspartate 4-phosphotransferase | L-aspartate + ATP -> L-aspartyl-4-phosphate + ADP | cytosol | - | (L_digitata_M_contig59969_1_1 and L_digitata_M_contig97217_1_1) or (L_digitata_M_contig11798_2_1 and L_digitata_M_contig56858_1_1) or (L_digitata_M_contig64876_1_1 and L_digitata_M_contig59969_1_1 and L_digitata_M_contig97217_1_1) or (L_digitata_M_contig16060_1_1) or (L_digitata_M_contig56858_1_1) or (L_digitata_M_contig14932_2_1) or (L_digitata_M_contig66024_1_1) or (L_digitata_M_contig64876_1_1) or (L_digitata_M_contig11798_2_1) or (L_digitata_M_contig26428_2_1) or (L_digitata_M_contig122669_1_1) or (L_digitata_M_contig142590_1_1) or (L_digitata_M_contig150892_1_1) | -
L-Homoserine:NAD+ oxidoreductase | L-aspartate 4-semialdehyde + NAD(P)H + H+ -> L-homoserine + NAD(P)+ | cytosol | - | (L_digitata_M_contig48577_1_1 and L_digitata_M_contig67_6_1) or (L_digitata_M_contig97550_1_1 and L_digitata_M_contig52106_1_1 and L_digitata_M_contig82157_2_1 and L_digitata_M_contig150892_1_1) or (L_digitata_M_contig67_6_1) or (L_digitata_M_contig2391_5_1) or (L_digitata_M_contig16060_1_1) or (L_digitata_M_contig26428_2_1) or (L_digitata_M_contig149227_1_1 and L_digitata_M_contig81587_1_1) or (L_digitata_M_contig150892_1_1) or (L_digitata_M_contig97550_1_1 and L_digitata_M_contig52106_1_1) or (L_digitata_M_contig112603_1_1) | -